L-arabinose degradation via L-ribulose in Geobacillus genomosp. 3

Class: Carbohydrate degradation. Proteins placed by automatic annotation (unreviewed entries).

Sub-pathway: D-xylulose 5-phosphate from L-arabinose (bacterial route)
Step 1 of 3: L-arabinose isomerase (EC 5.3.1.4). Genes: araA (M493_09845, S5ZDC8)
  beta-L-arabinopyranose = L-ribulose [RHEA:14821]
Step 2 of 3: ribulokinase (EC 2.7.1.16). Genes: araB (M493_09850, S6A2E3)
  D-ribulose + ATP = D-ribulose 5-phosphate + ADP + H(+) [RHEA:17601]
  L-ribulose + ATP = L-ribulose 5-phosphate + ADP + H(+) [RHEA:22072]
